A KEGG organism pathway
Organism: Pseudomonas fragi (Prokaryotes > Bacteria > other Gammaproteobacteria > Pseudomonas)
The steps and any description are KEGG's general ones. This genome's genes are matched to them by orthology.
Only part of this genome's gene assignments is listed here.

Reaction sequence 1:
1) GTP => 2,5-Diamino-6-(5-phospho-D-ribosylamino)pyrimidin-4(3H)-one. GTP + 4 H2O <=> Formate + 2,5-Diamino-6-(5-phospho-D-ribosylamino)pyrimidin-4(3H)-one + 2 Orthophosphate (R00425, EC 3.5.4.25). Catalysed by GTP cyclohydrolase II: AV641_02795; 3,4-dihydroxy 2-butanone 4-phosphate synthase / GTP cyclohydrolase II: AV641_02775.
2) 2,5-Diamino-6-(5-phospho-D-ribosylamino)pyrimidin-4(3H)-one => 5-Amino-6-(5'-phosphoribosylamino)uracil. 2,5-Diamino-6-(5-phospho-D-ribosylamino)pyrimidin-4(3H)-one + H2O <=> 5-Amino-6-(5'-phosphoribosylamino)uracil + Ammonia (R03459, EC 3.5.4.26). Catalysed by diaminohydroxyphosphoribosylaminopyrimidine deaminase / 5-amino-6-(5-phosphoribosylamino)uracil reductase: AV641_02765.
3) 5-Amino-6-(5'-phosphoribosylamino)uracil => 5-Amino-6-(5'-phospho-D-ribitylamino)uracil. 5-Amino-6-(5'-phospho-D-ribitylamino)uracil + NADP+ <=> 5-Amino-6-(5'-phosphoribosylamino)uracil + NADPH + H+ (R03458, EC 1.1.1.193). Catalysed by diaminohydroxyphosphoribosylaminopyrimidine deaminase / 5-amino-6-(5-phosphoribosylamino)uracil reductase: AV641_02765.
4) 5-Amino-6-(5'-phospho-D-ribitylamino)uracil => 5-Amino-6-(1-D-ribitylamino)uracil. 5-Amino-6-(5'-phospho-D-ribitylamino)uracil + H2O <=> 5-Amino-6-(1-D-ribitylamino)uracil + Orthophosphate (R07280, EC 3.1.3.104). Catalysed by FMN hydrolase / 5-amino-6-(5-phospho-D-ribitylamino)uracil phosphatase: AV641_00270.
5) New starting compound: D-Ribulose 5-phosphate => L-3,4-Dihydroxybutan-2-one 4-phosphate. D-Ribulose 5-phosphate <=> L-3,4-Dihydroxybutan-2-one 4-phosphate + Formate (R07281, EC 4.1.99.12). Catalysed by 3,4-dihydroxy 2-butanone 4-phosphate synthase / GTP cyclohydrolase II: AV641_02775.
6) 5-Amino-6-(1-D-ribitylamino)uracil + L-3,4-Dihydroxybutan-2-one 4-phosphate => 6,7-Dimethyl-8-(D-ribityl)lumazine. 5-Amino-6-(1-D-ribitylamino)uracil + L-3,4-Dihydroxybutan-2-one 4-phosphate <=> 6,7-Dimethyl-8-(D-ribityl)lumazine + 2 H2O + Orthophosphate (R04457, EC 2.5.1.78). Catalysed by 6,7-dimethyl-8-ribityllumazine synthase: ribH (AV641_02780), AV641_17195.
7) 6,7-Dimethyl-8-(D-ribityl)lumazine => Riboflavin. 2 6,7-Dimethyl-8-(D-ribityl)lumazine <=> Riboflavin + 5-Amino-6-(1-D-ribitylamino)uracil (R00066, EC 2.5.1.9). Catalysed by riboflavin synthase: AV641_02770.
8) Riboflavin => FMN. ATP + Riboflavin <=> ADP + FMN (R00549, EC 2.7.1.26). Catalysed by riboflavin kinase / FMN adenylyltransferase: AV641_03625.
9) FMN => FAD. ATP + FMN <=> Diphosphate + FAD (R00161, EC 2.7.7.2). Catalysed by riboflavin kinase / FMN adenylyltransferase: AV641_03625.

Further reactions:
FMN => Riboflavin. FMN + H2O <=> Riboflavin + Orthophosphate (R00548, EC 3.1.3.102, 3.1.3.2). Catalysed by 4-phytase / acid phosphatase: AV641_16965, AV641_16970; FMN hydrolase / 5-amino-6-(5-phospho-D-ribitylamino)uracil phosphatase: AV641_00270.
Reduced FMN => Dimethylbenzimidazole. Reduced FMN + Oxygen <=> Dimethylbenzimidazole + D-Erythrose 4-phosphate + H2O (R09083, EC 1.13.11.79). Catalysed by 5,6-dimethylbenzimidazole synthase: AV641_06130.
Dimethylallyl phosphate + Reduced FMN => Prenylated FMNH2. Dimethylallyl phosphate + Reduced FMN <=> Prenylated FMNH2 + Orthophosphate (R11225, EC 2.5.1.129). Catalysed by flavin prenyltransferase: AV641_02890.
FMN => Reduced FMN. Reduced FMN + NADP+ <=> FMN + NADPH + H+ (R05706, EC 1.5.1.38). Catalysed by FMN reductase: AV641_01070, AV641_09890.
Dimethylallyl diphosphate => Dimethylallyl phosphate. Dimethylallyl diphosphate + H2O <=> Dimethylallyl phosphate + Orthophosphate (R12896, EC 3.6.1.-). Catalysed by ADP-ribose diphosphatase: nudF (AV641_20880).

Name of this pathway: Riboflavin metabolism - Pseudomonas fragi
KEGG pathway pfz00740
Class: Metabolism > Metabolism of cofactors and vitamins

Modules complete in this genome:
Riboflavin biosynthesis, plants and bacteria, GTP => riboflavin/FMN/FAD (M00125)
